Glycogen biosynthesis in Bradyrhizobium canariense

Class: Glycan biosynthesis. Proteins placed by automatic annotation (unreviewed entries).

Member: starch synthase (EC 2.4.1.21). Genes: glgA (SAMN05444158_2793, A0A1H1U306)
  [(1->4)-alpha-D-glucosyl](n) + ADP-alpha-D-glucose = [(1->4)-alpha-D-glucosyl](n+1) + ADP + H(+) [RHEA:18189]
Other members. Genes: glgB (SAMN05444158_6294, A0A1H2AMF0)
